# Nucleocytoplasmic transport - Linepithema humile (Argentine ant)
KEGG pathway lhu03013
Organism: Linepithema humile (Argentine ant) (Eukaryotes > Animals > Insects > Hymenoptera)
The steps and any description are KEGG's general ones. This genome's genes are matched to them by orthology.
Class: Genetic Information Processing > Translation

The exchange of molecules between the nucleus and cytoplasm is mediated through nuclear pore complexes (NPCs) embedded in the nuclear envelope. The NPC is composed of highly conserved, distinct structural modules: the inner pore ring, the cytoplasmic and nuclear rings as well as the cytoplasmic filaments and the nuclear basket. Nuclear transport receptors (e.g. importins and exportins) mediate translocation of cargos through the NPC. Cargo proteins harbouring a nuclear export signal (NES) bind to exportins and Ran-GTP to form an export complex in the nucleoplasm. Nuclear export of bulk mRNA is provided by the non-karyopherin transport proteins TAP-p15 in a Ran-GTP-independent manner. Several EJC factors are known to function in mRNA export.

Genes:
* 105671617: aladin [K14320]
* Gle1 (105679163): mRNA export factor GLE1 [K18723]
* Dbp80 (105672774): DEAD-box helicase Dbp80 isoform X1 [K18655; EC 5.6.2.7]
* Rae1 (105669574): protein Rae1 [K14298]
* Nup98-96 (105669374): nuclear pore complex protein Nup98-Nup96 isoform X1 [K14297]
* Nup214 (105677570): nuclear pore complex protein Nup214 [K14317]
* mbo (105676599): nuclear pore complex protein Nup88 [K14318]
* 105669823: E3 SUMO-protein ligase RanBP2 [K12172; EC 2.3.2.-]
* RanGAP (105675885): ran GTPase-activating protein 1 [K14319]
* 105668312: small ubiquitin-related modifier [K12160]
* Sumo (105677213): small ubiquitin-related modifier 3 [K12160]
* Nup160 (105668967): nuclear pore complex protein Nup160 homolog [K14303]
* Nup75 (105678855): nuclear pore complex protein Nup85 [K14304]
* Sec13 (105673805): protein SEC13 homolog [K14004]
* Nup107 (105676350): nuclear pore complex protein Nup107 [K14301]
* Nup133 (105678636): nuclear pore complex protein Nup133 [K14300]
* Nup44A (105672923): nucleoporin SEH1 isoform X1 [K14299]
* Nup37 (105677522): nucleoporin Nup37 [K14302]
* Elys (105668966): protein ELYS isoform X1 [K25129]
* Nup62 (105668528): nuclear pore glycoprotein p62 [K14306]
* Nup58 (105679143): nucleoporin p58/p45 isoform X2 [K14307]
* Nup54 (105673333): nuclear pore complex protein Nup54 isoform X3 [K14308]
* Nup205 (105674137): nuclear pore complex protein Nup205 isoform X1 [K14310]
* Nup188 (105675128): nucleoporin Nup188 [K14311]
* Nup154 (105675280): nuclear pore complex protein Nup155 [K14312]
* 105679632: nuclear pore complex protein Nup93-like [K14309]
* Nup35 (105671976): nucleoporin Nup35 [K14313]
* Ndc1 (105673681): nucleoporin NDC1 [K14315]
* Gp210 (105667945): nuclear pore membrane glycoprotein 210 [K14314]
* Kr-h2 (105669103): Krueppel homolog 2 [K20724]
* Mgtor (105673804): nucleoprotein TPR isoform X4 [K09291]
* Nup50 (105673397): nuclear pore complex protein Nup50 [K14295]
* Nup153 (105678042): nuclear pore complex protein Nup153 isoform X1 [K14296]
* Pen (105669465): importin subunit alpha-1 [K15043]
* Kap-alpha3 (105678879): importin subunit alpha-4 [K23583]
* Kap-alpha1 (105678829): importin subunit alpha-7 [K15042]
* Fs(2)Ket (105676367): importin subunit beta-1 isoform X1 [K14293]
* Tnpo (105680096): transportin-1 isoform X1 [K18752]
* Tnpo-SR (105677687): transportin-3 [K15436]
* 105675597: importin-4-like [K20221]
* Karybeta3 (105668769): importin-5 [K20222]
* msk (105670046): importin-7 [K20223]
* Ipo9 (105671460): importin-9 isoform X1 [K20224]
* Impbeta11 (105670621): importin-11 [K25201]
* cdm (105674584): importin-13 isoform X1 [K25202]
* Snup (105674110): snurportin-1 [K13151]
* emb (105673591): exportin-1 [K14290]
* Cse1 (105679831): exportin-2 [K18423]
* 105673708: exportin-4-like [K25203]
* Ranbp21 (105677521): exportin-5 isoform X1 [K14289]
* ebo (105668397): exportin-6-A [K25204]
* Ranbp16 (105672517): exportin-7 isoform X1 [K18460]
* Ran (105673799): GTP-binding nuclear protein Ran [K07936]
* Ef-1a-f1 (105676698): elongation factor 1-alpha [K03231]
* EF1a-F2 (105678714): elongation factor 1-alpha [K03231]
* Phax (105667340): phosphorylated adapter RNA export protein [K14291]
* Cbp80 (105679795): nuclear cap-binding protein subunit 1 [K12882]
* Cbp20 (105679750): nuclear cap-binding protein subunit 2 [K12883]
* Nmd3 (105677711): 60S ribosomal export protein NMD3 [K07562]
* tsu (105678949): RNA-binding protein 8A [K12876]
* mago (105673262): protein mago nashi homolog [K12877]
* btz (105671538): protein CASC3 isoform X1 [K14323]
* 105679803: eukaryotic initiation factor 4A-III [K13025; EC 5.6.2.7]
* Acn (105670549): apoptotic chromatin condensation inducer in the nucleus [K12875]
* Bin1 (105676556): histone deacetylase complex subunit SAP18 [K14324]
* 105671022: RNA-binding protein with serine-rich domain 1-B [K14325]
* Pnn (105669166): pinin [K13114]
* Ref1 (105677900): THO complex subunit 4 [K12881]
* Upf1 (105674128): regulator of nonsense transcripts 1 [K14326; EC 5.6.2.5, 5.6.2.3]
* Upf2 (105668860): regulator of nonsense transcripts 2 [K14327]
* Upf3 (105677512): regulator of nonsense transcripts 3B isoform X1 [K14328]
* 105668959: nuclear RNA export factor 1-like [K14284]
* sbr (105679408): nuclear RNA export factor 1 [K14284]
* 105679875: nuclear RNA export factor 2 [K14284]
* Nxt1 (105670025): NTF2-related export protein [K14285]
* Hel25E (105677870): ATP-dependent RNA helicase WM6 [K12812; EC 5.6.2.7]
* 105667984: serine/arginine repetitive matrix protein 1 isoform X1 [K13171]
* Pym (105675298): partner of Y14 and mago isoform X1 [K14294]
* Hpr1 (105674727): THO complex subunit 1 [K12878]
* tho2 (105671438): THO complex subunit 2 isoform X1 [K12879]
* thoc5 (105670646): THO complex subunit 5 homolog [K13174]
* thoc6 (105667558): THO complex subunit 6 homolog [K13175]
* thoc7 (105670488): THO complex subunit 7 homolog [K13176]
* tex (105673195): THO complex subunit 3 [K12880]
